A KEGG organism pathway
Organism: Sphaerobacter thermophilus (Prokaryotes > Bacteria > Thermomicrobiota > Sphaerobacter)
Projected from a reference pathway through KEGG orthologs, so not all of it need apply to this organism.

Reactions:
* Acetyl-CoA <=> Acetoacetyl-CoA. 2 Acetyl-CoA <=> CoA + Acetoacetyl-CoA (R00238, EC 2.3.1.9). Catalysed by acetyl-CoA C-acetyltransferase: Sthe_0112.
* 4-Aminobutanoate <=> Succinate semialdehyde. 4-Aminobutanoate + 2-Oxoglutarate <=> Succinate semialdehyde + L-Glutamate (R01648, EC 2.6.1.19). Catalysed by 4-aminobutyrate aminotransferase: Sthe_1639, Sthe_2873.
* Succinate <=> Fumarate. Quinone + Succinate <=> Hydroquinone + Fumarate (R02164, EC 1.3.5.1). Catalysed by succinate dehydrogenase flavoprotein subunit: Sthe_0997; succinate dehydrogenase iron-sulfur subunit: Sthe_0996; succinate dehydrogenase cytochrome b subunit: Sthe_0999; succinate dehydrogenase membrane anchor subunit: Sthe_0998.
* (R)-Malate <=> Pyruvate. (R)-Malate + NAD+ <=> Pyruvate + CO2 + NADH + H+ (R00215, EC 1.1.1.83). Catalysed by tartrate dehydrogenase/decarboxylase / D-malate dehydrogenase: Sthe_3519.
* Pyruvate => (S)-2-Acetolactate. (S)-2-Acetolactate + CO2 <=> 2 Pyruvate (R00226, EC 2.2.1.6). Catalysed by acetolactate synthase I/II/III large subunit: Sthe_0507, Sthe_0797, Sthe_1182, Sthe_1557, Sthe_2054, Sthe_2587, Sthe_3515; acetolactate synthase I/III small subunit: Sthe_1556.
* Crotonoyl-CoA <=> (S)-3-Hydroxybutanoyl-CoA. (S)-3-Hydroxybutanoyl-CoA <=> Crotonoyl-CoA + H2O (R03026, EC 4.2.1.150, 4.2.1.17). Catalysed by enoyl-CoA hydratase: Sthe_2576; short-chain-enoyl-CoA hydratase: Sthe_0823.
* (S)-3-Hydroxybutanoyl-CoA <=> Acetoacetyl-CoA. (S)-3-Hydroxybutanoyl-CoA + NAD+ <=> Acetoacetyl-CoA + NADH + H+ (R01975, EC 1.1.1.35). Catalysed by 3-hydroxyacyl-CoA dehydrogenase: Sthe_1473, Sthe_2923.
* (S)-3-Hydroxybutanoyl-CoA <=> Acetoacetyl-CoA. (S)-3-Hydroxybutanoyl-CoA + NADP+ <=> Acetoacetyl-CoA + NADPH + H+ (R01976, EC 1.1.1.157). Catalysed by 3-hydroxybutyryl-CoA dehydrogenase: Sthe_0255, Sthe_1202.
* 2-Hydroxyglutarate <=> 2-Hydroxyglutaryl-CoA. Acetyl-CoA + 2-Hydroxyglutarate <=> Acetate + 2-Hydroxyglutaryl-CoA (R04000, EC 2.8.3.12). Catalysed by glutaconate CoA-transferase, subunit A: Sthe_0605; glutaconate CoA-transferase, subunit B: Sthe_0606.

Name of this pathway: Butanoate metabolism - Sphaerobacter thermophilus
KEGG pathway sti00650
Class: Metabolism > Carbohydrate metabolism
